Cytoskeleton organisation > microtubular network > microtubule Tubulin heterodimer formation > gamma-Tubulin Ring Complex (gamma-TuRC) > component GCP2
Tripterygium wilfordii, MapMan bin assignment (PLAZA 5.0)

Identifier: 20.1.2.1.2
Parent bin: Cytoskeleton organisation > microtubular network > microtubule Tubulin heterodimer formation > gamma-Tubulin Ring Complex (gamma-TuRC)

Genes assigned to this bin (1):
- TWI36G0321
